Pyruvate oxidation in Thermophilibacter immobilis LZLJ-2

Genome GCF_015277515.1 (Actinomycetota); 5 of 10 orthologous groups present.

- PorA, Pyruvate:ferredoxin oxidoreductase or related 2-oxoacid:ferredoxin oxidoreductase, alpha subunit (COG0674; EC 1.2.7.1): INP52_RS09470 (WP_194371214.1, 1179 aa)
- PorB, Pyruvate:ferredoxin oxidoreductase or related 2-oxoacid:ferredoxin oxidoreductase, beta subunit (COG1013; EC 1.2.7.1): INP52_RS09470 (WP_194371214.1, 1179 aa)
- PorG, Pyruvate:ferredoxin oxidoreductase or related 2-oxoacid:ferredoxin oxidoreductase, gamma subunit (COG1014; EC 1.2.7.1): INP52_RS09470 (WP_194371214.1, 1179 aa)
- PorD, Pyruvate:ferredoxin oxidoreductase or related 2-oxoacid:ferredoxin oxidoreductase, delta subunit (COG1144; EC 1.2.7.1): INP52_RS08480 (WP_194370859.1, 438 aa)
- PflD, Pyruvate-formate lyase (COG1882; EC 2.3.1.54): INP52_RS01265 (WP_194371703.1, 759 aa), INP52_RS02315 (WP_194372077.1, 848 aa), INP52_RS02835 (WP_194372239.1, 83 aa), INP52_RS02840 (WP_194372240.1, 698 aa), INP52_RS05055 (WP_194369617.1, 756 aa), INP52_RS07700 (WP_194370588.1, 808 aa), INP52_RS08510 (WP_194370871.1, 777 aa)
Not found in this genome: AcoB (COG0022), AceF (COG0508), AcoA (COG1071), AceE (COG2609), PDC1 (COG3961)
